Organism: Oryza alta
Source: MapMan bin assignment (PLAZA 5.0)

Genes assigned to this bin (2):
- GWHGAZTO000980
- GWHGAZTO022610

MapMan bin: Protein homeostasis > ubiquitin-proteasome system > ubiquitin-fold protein deconjugation > RUB deconjugation > COP9 signalosome complex > component CSN4
Identifier: 19.2.3.3.1.4
Parent bin: Protein homeostasis > ubiquitin-proteasome system > ubiquitin-fold protein deconjugation > RUB deconjugation > COP9 signalosome complex
